Organism: Cercocebus atys. Proteins placed by automatic annotation (unreviewed entries).

Member: protein-synthesizing GTPase (EC 3.6.5.3). Genes: GFM1 (A0A2K5MU06)
  GTP + H2O = GDP + phosphate + H(+) [RHEA:19669]

Pathway: polypeptide chain elongation (protein biosynthesis) in Cercocebus atys.
